Carbohydrate-active enzymes of one genome, by CAZy family (locus or protein name [GenBank protein]).
Glycoside Hydrolases (GH) in 145 proteins; GlycosylTransferases (GT) in 59 proteins; Polysaccharide Lyases (PL) in 9 proteins; Carbohydrate Esterases (CE) in 16 proteins; Carbohydrate-Binding Modules (CBM) in 32 proteins

GH1
  LLY39_14590 [URM35672.1]
  LLY39_20920 [URM36827.1]
GH2
  LLY39_09915 [URM38810.1]
  LLY39_03730 [URM37688.1]
  LLY39_13265 [URM35415.1]
  LLY39_13605 [URM35480.1]
  LLY39_18150 [URM36320.1]
  LLY39_18085 [URM36308.1]
  LLY39_17590 [URM36215.1]
  LLY39_17040 [URM36116.1]
  LLY39_18080 [URM36307.1]
  LLY39_17580 [URM36213.1]
  LLY39_01035 [URM37210.1]
  LLY39_17745 (fragment) [URM36244.1]
GH2+CBM32
  LLY39_17140 [URM39162.1]
GH3
  LLY39_10045 [URM38831.1]
  LLY39_07400 [URM38363.1]
  LLY39_18910 [URM36460.1]
  LLY39_03705 [URM37685.1]
  LLY39_13230 [URM35409.1]
  LLY39_12610 (BglX) [URM35294.1]
  LLY39_17495 [URM36198.1]
GH5
  LLY39_21415 (fragment) [URM36918.1]
  LLY39_13595 (fragment) [URM35478.1]
  LLY39_21365 [URM36908.1]
GH5+CBM13
  LLY39_16875 [URM36086.1]
GH5+CBM6
  LLY39_07380 [URM38359.1]
GH8
  LLY39_18810 [URM36444.1]
GH9
  LLY39_19535 [URM36578.1]
GH10
  LLY39_09665 [URM38760.1]
  LLY39_01050 [URM37213.1]
GH13
  LLY39_09385 [URM38716.1]
  LLY39_06525 [URM38203.1]
  LLY39_12370 [URM35247.1]
  LLY39_06530 [URM38204.1]
GH16
  LLY39_07385 [URM38360.1]
GH16+CBM102
  LLY39_18005 [URM36293.1]
GH18
  LLY39_20265 [URM36706.1]
GH18+CBM6
  LLY39_17990 [URM36290.1]
GH18+GH18
  LLY39_19280 (ChiA) [URM36533.1]
GH20
  LLY39_19285 [URM36534.1]
  LLY39_20600 [URM36769.1]
  LLY39_17515 [URM36202.1]
GH23+CBM50+CBM50+CBM50
  LLY39_04555 [URM37840.1]
GH25
  LLY39_01620 [URM37314.1]
GH26
  LLY39_21395 [URM36914.1]
GH27
  LLY39_18145 [URM36319.1]
  LLY39_21370 [URM36909.1]
GH28
  LLY39_17020 (fragment) [URM36113.1]
  LLY39_17815 [URM36258.1]
  LLY39_18310 [URM36348.1]
  LLY39_17665 [URM36228.1]
  LLY39_18255 [URM36338.1]
  LLY39_17025 (fragment) [URM36114.1]
  LLY39_17015 [URM36112.1]
GH29
  LLY39_17320 [URM36166.1]
  LLY39_17565 [URM36210.1]
  LLY39_17505 [URM36200.1]
GH30
  LLY39_07375 [URM38358.1]
  LLY39_07395 [URM38362.1]
  LLY39_07365 [URM38356.1]
  LLY39_07370 [URM38357.1]
  LLY39_18160 [URM36321.1]
GH30+CBM13
  LLY39_09125 [URM38672.1]
GH31
  LLY39_15960 [URM35926.1]
  LLY39_03725 [URM37687.1]
GH33
  LLY39_17610 [URM36219.1]
  LLY39_17480 [URM36195.1]
GH35
  LLY39_17510 [URM36201.1]
GH36
  LLY39_17190 [URM36142.1]
  LLY39_17180 [URM36140.1]
  LLY39_16525 [URM36019.1]
GH39
  LLY39_03710 [URM37686.1]
GH42
  LLY39_16560 (fragment) [URM39159.1]
  LLY39_16565 (fragment) [URM36025.1]
GH43
  LLY39_11185 [URM39047.1]
  LLY39_09675 [URM38762.1]
  LLY39_17660 [URM36227.1]
  LLY39_13610 [URM35481.1]
  LLY39_13600 [URM35479.1]
  LLY39_18815 [URM36445.1]
  LLY39_18900 [URM36458.1]
  LLY39_12620 [URM35296.1]
  LLY39_15215 [URM35787.1]
  LLY39_13620 [URM35483.1]
GH43+CBM6
  LLY39_18845 [URM39173.1]
GH43+CBM91
  LLY39_18850 [URM36449.1]
  LLY39_18880 [URM36454.1]
  LLY39_18265 [URM36340.1]
GH43+GH43
  LLY39_18140 [URM36318.1]
GH50
  LLY39_01040 [URM37211.1]
GH51
  LLY39_17010 [URM36111.1]
  LLY39_05250 [URM37972.1]
GH55
  LLY39_01190 [URM37240.1]
GH63
  LLY39_16570 [URM36026.1]
GH64+CBM13+CBM6
  LLY39_17995 [URM36291.1]
GH65
  LLY39_06540 [URM38206.1]
GH67
  LLY39_09650 [URM38758.1]
GH73+CBM50
  LLY39_09160 [URM38679.1]
GH78
  LLY39_17640 [URM39166.1]
  LLY39_17765 [URM36248.1]
  LLY39_17620 [URM36221.1]
GH87
  LLY39_14405 (fragment) [URM35637.1]
  LLY39_14410 (fragment) [URM35638.1]
GH88
  LLY39_11435 [URM39095.1]
  LLY39_18075 [URM36306.1]
GH89
  LLY39_17085 [URM36124.1]
GH92
  LLY39_11130 [URM39036.1]
  LLY39_17500 [URM36199.1]
  LLY39_17065 [URM36121.1]
  LLY39_17545 [URM36206.1]
GH95
  LLY39_17005 [URM36110.1]
  LLY39_17135 [URM36134.1]
  LLY39_17630 [URM36223.1]
GH97
  LLY39_18835 (fragment) [URM39172.1]
  LLY39_03715 (fragment) [URM39117.1]
  LLY39_17110 [URM36129.1]
  LLY39_06535 [URM38205.1]
  LLY39_18635 [URM36412.1]
GH99
  LLY39_18640 [URM36413.1]
GH105
  LLY39_18270 [URM36341.1]
  LLY39_18275 [URM36342.1]
GH106
  LLY39_17740 [URM36243.1]
GH109
  LLY39_11250 [URM39060.1]
GH115
  LLY39_18860 [URM36451.1]
GH125
  LLY39_09930 [URM38811.1]
GH127
  LLY39_17715 [URM36238.1]
GH128+CBM6
  LLY39_19020 [URM36482.1]
GH130
  LLY39_08885 [URM38629.1]
  LLY39_21405 [URM36916.1]
  LLY39_18560 [URM36397.1]
  LLY39_17535 [URM36204.1]
  LLY39_12375 [URM35248.1]
GH137
  LLY39_17750 [URM36245.1]
GH138
  LLY39_17600 [URM36217.1]
GH139
  LLY39_17725 (fragment) [URM36240.1]
GH140
  LLY39_17670 [URM36229.1]
GH141
  LLY39_17810 [URM36257.1]
GH142
  LLY39_17625 [URM36222.1]
GH143
  LLY39_17655 [URM36226.1]
GH144
  LLY39_12600 [URM35292.1]
GH146
  LLY39_18855 [URM36450.1]
GH171
  LLY39_20645 [URM36777.1]
GT2
  LLY39_10665 [URM38948.1]
  LLY39_10670 (fragment) [URM38949.1]
  LLY39_10650 [URM38945.1]
  LLY39_01665 [URM37321.1]
  LLY39_05035 [URM37931.1]
  LLY39_04830 [URM37891.1]
  LLY39_13725 [URM35503.1]
  LLY39_20835 [URM36810.1]
  LLY39_02840 [URM37524.1]
  LLY39_02310 [URM37438.1]
  LLY39_01810 [URM37349.1]
  LLY39_11970 [URM35169.1]
  LLY39_01670 [URM37322.1]
  LLY39_11960 [URM35167.1]
  LLY39_01745 (fragment) [URM37336.1]
  LLY39_06435 [URM38185.1]
  LLY39_04800 [URM37885.1]
  LLY39_01740 [URM37335.1]
  LLY39_00450 [URM37098.1]
  LLY39_12910 [URM35353.1]
  LLY39_15030 [URM35751.1]
  LLY39_21560 [URM36946.1]
  LLY39_01750 [URM37337.1]
GT4
  LLY39_01715 [URM37330.1]
  LLY39_11950 [URM35165.1]
  LLY39_13545 [URM35469.1]
  LLY39_01815 [URM37350.1]
  LLY39_19405 (BshA) [URM36556.1]
  LLY39_01660 [URM37320.1]
  LLY39_04815 [URM37888.1]
  LLY39_11935 [URM35163.1]
  LLY39_14635 [URM35680.1]
  LLY39_01650 [URM37319.1]
  LLY39_14600 [URM35674.1]
  LLY39_16355 [URM35992.1]
  LLY39_04810 [URM37887.1]
  LLY39_18565 [URM36398.1]
  LLY39_01675 [URM37323.1]
GT5
  LLY39_03915 (fragment) [URM37721.1]
  LLY39_15975 [URM35929.1]
GT9
  LLY39_08115 [URM38494.1]
  LLY39_04870 [URM39123.1]
  LLY39_11965 [URM35168.1]
GT19
  LLY39_06695 (LpxB) [URM38234.1]
GT30
  LLY39_08185 [URM38506.1]
GT51
  LLY39_07180 (PbpC) [URM38324.1]
  LLY39_03095 (MtgA) [URM37572.1]
  LLY39_03940 [URM37725.1]
  LLY39_04240 [URM37783.1]
GT119
  LLY39_06815 (RodA) [URM38257.1]
  LLY39_08560 [URM38572.1]
GTnc
  LLY39_10655 [URM38946.1]
  LLY39_11515 [URM35086.1]
  LLY39_01735 [URM37334.1]
  LLY39_02780 [URM37514.1]
  LLY39_01840 [URM37355.1]
  LLY39_01290 [URM37258.1]
  LLY39_11930 [URM35162.1]
  LLY39_01730 [URM37333.1]
PL1
  LLY39_12200 [URM35214.1]
  LLY39_13090 [URM35385.1]
  LLY39_17680 [URM36231.1]
  LLY39_17720 [URM36239.1]
  LLY39_17690 [URM36233.1]
PL1+CBM77
  LLY39_05640 [URM38039.1]
PL10+CE8
  LLY39_18260 (PelA) [URM36339.1]
PL29
  LLY39_18055 [URM36302.1]
PL36
  LLY39_14320 [URM35620.1]
CE4
  LLY39_07670 [URM38413.1]
  LLY39_05070 [URM37938.1]
CE6+CEnc+CBM48+CEnc
  LLY39_18865 [URM36452.1]
CE8
  LLY39_17710 [URM36237.1]
CE9
  LLY39_20720 (NagA) [URM36790.1]
CE11
  LLY39_15105 [URM35766.1]
CE12
  LLY39_18250 [URM36337.1]
CE14
  LLY39_20130 (Bshb1) [URM36682.1]
CE19
  LLY39_17635 [URM36224.1]
CE20
  LLY39_17730 [URM36241.1]
  LLY39_21435 [URM36921.1]
  LLY39_03700 [URM37684.1]
  LLY39_17185 [URM36141.1]
CBM6
  LLY39_13495 [URM39150.1]
CBM35+GH36
  LLY39_17195 [URM36143.1]
CBM48+CEnc
  LLY39_18800 [URM36442.1]
CBM48+GH13
  LLY39_15965 (GlgB) [URM35927.1]
CBM50
  LLY39_19145 [URM36506.1]
  LLY39_01415 [URM37281.1]
CBM50+CBM50+CBM50
  LLY39_09415 [URM38722.1]
CBM50+CBM50+CBM50+CBM50
  LLY39_11240 [URM39058.1]
  LLY39_11235 [URM39057.1]
CBM102+CBM102+CBM108+CBM32
  LLY39_18000 (fragment) [URM36292.1]
CBMnc
  LLY39_16360 [URM35993.1]
CBMnc+CBM97
  LLY39_17585 [URM36214.1]

The entry described above is Flavobacterium anhuiense T4.